One subsystem of EMBL GEMs Marinomonas atlantica Cmf 18 22, a genome-scale metabolic model of Marinomonas atlantica Cmf 18 22: 3 reactions and 4 genes.
The model file names no subsystems; reactions are grouped by the subsystem or pathway that their identifiers have in BiGG, VMH, KEGG or MetaCyc, so a group may be only a fragment of its pathway.

reaction | equation | compartment | EC | gene rule | PMID
Glycerol-3-phosphate dehydrogenase (FAD) | FAD + Glycerol 3-phosphate -> Dihydroxyacetone phosphate + FADH2 | cytosol | 1.1.99.5 | WP_067098223.1 | -
Inositol 2-dehydrogenase | Myo-Inositol + NAD+ -> H+ + NADH + 2-Inosose | cytosol | 1.1.1.18 | WP_067100245.1 | -
3-oxoacid CoA-transferase (Succinyl-CoA: acetoacetate) | Acetoacetate + Succinyl-CoA -> Acetoacetyl-CoA + Succinate | cytosol | 2.8.3.5 | WP_067102598.1 or WP_067102600.1 or (WP_067102598.1 and WP_067102600.1) | -

Subsystem: Central Metabolism